Fatty acid biosynthesis in unclassified Elusimicrobia (metagenomic species pangenome msp_1281)
Subsystem of Gut microbiome atlas model msp_1281, a genome-scale metabolic model of unclassified Elusimicrobia (metagenomic species pangenome msp_1281). It holds 17 reactions.
The model file names no subsystems; reactions are grouped by the subsystem or pathway that their identifiers have in BiGG, VMH, KEGG or MetaCyc, so a group may be only a fragment of its pathway.

- ATP + Acetyl-CoA + H2CO3 <=> ADP + Phosphate + H+ + Malonyl-CoA in the cytosol. Acetyl-CoA:carbon-dioxide ligase (ADP-forming) (EC 6.4.1.2), no gene assigned.
- ATP + CoA + H+ + Palmitate => PPi + AMP + Palmitoyl-CoA in the cytosol. Palmitate:CoA ligase (AMP-forming) (EC 6.2.1.3), no gene assigned.
- (R)-3-Hydroxybutanoyl-[acyl-carrier protein] <=> H2O + But-2-enoyl-[acyl-carrier protein] in the cytosol. (3R)-3-Hydroxybutanoyl-[acyl-carrier-protein] hydro-lyase (EC 4.2.1.58), no gene assigned.
- D-3-Hydroxyhexanoyl-[acp] <=> H2O + (2E)-Hexenoyl-[acp] in the cytosol. (3R)-3-Hydroxybutanoyl-[acyl-carrier-protein] hydro-lyase (EC 2.3.1.85, 2.3.1.86, 4.2.1.58), no gene assigned.
- D-3-Hydroxydodecanoyl-[acp] <=> H2O + (2E)-Dodecenoyl-[acp] in the cytosol. (3R)-3-Hydroxybutanoyl-[acyl-carrier-protein] hydro-lyase (EC 2.3.1.85, 2.3.1.86, 4.2.1.58, 4.2.1.60, 4.2.1.61), no gene assigned.
- R-3-hydroxypalmitoyl-acyl-carrierprotein- <=> H2O + (2E)-Hexadecenoyl-[acp] in the cytosol. (3R)-3-Hydroxypalmitoyl-[acyl-carrier-protein] hydro-lyase (EC 2.3.1.85, 2.3.1.86, 4.2.1.61), no gene assigned.
- (R)-3-Hydroxydecanoyl-[acyl-carrier protein] <=> H2O + (2E)-Decenoyl-[acp] in the cytosol. (3R)-3-Hydroxybutanoyl-[acyl-carrier-protein] hydro-lyase (EC 2.3.1.85, 2.3.1.86, 4.2.1.58, 4.2.1.60, 4.2.1.61), no gene assigned.
- (R)-3-Hydroxyoctanoyl-[acyl-carrier protein] <=> H2O + (2E)-Octenoyl-[acp] in the cytosol. (3R)-3-Hydroxybutanoyl-[acyl-carrier-protein] hydro-lyase (EC 2.3.1.85, 2.3.1.86, 4.2.1.58, 4.2.1.59, 4.2.1.61), no gene assigned.
- HMA <=> H2O + (2E)-Tetradecenoyl-[acp] in the cytosol. (3R)-3-Hydroxypalmitoyl-[acyl-carrier-protein] hydro-lyase (EC 2.3.1.85, 2.3.1.86, 4.2.1.61), no gene assigned.
- H+ + Octanoyl-ACP + Malonyl-acyl-carrierprotein- => CO2 + 3-oxodecanoyl-acp + ACP in the cytosol. Octanoyl-[acyl-carrier protein]:malonyl-[acyl-carrier-protein] (EC 2.3.1.41, 2.3.1.85, 2.3.1.86, 2.3.1.179, 2.3.1.180), no gene assigned.
- H+ + Myristoyl-ACP + Malonyl-acyl-carrierprotein- => CO2 + 3-oxohexadecanoyl-acp + ACP in the cytosol. Tetradecanoyl-[acyl-carrier protein]:malonyl-[acyl-carrier-protein] (EC 2.3.1.41, 2.3.1.85, 2.3.1.86, 2.3.1.179, 2.3.1.180), no gene assigned.
- H+ + Dodecanoyl-ACP + Malonyl-acyl-carrierprotein- => CO2 + 3-oxotetradecanoyl-acp + ACP in the cytosol. dodecanoyl-[acyl-carrier-protein]:malonyl-[acyl-carrier-protein] (EC 2.3.1.41, 2.3.1.85, 2.3.1.86, 2.3.1.179, 2.3.1.180), no gene assigned.
- H+ + Butyryl-ACP + Malonyl-acyl-carrierprotein- => CO2 + 3-Oxohexanoyl-[acp] + ACP in the cytosol. butyryl-[acyl-carrier protein]:malonyl-[acyl-carrier-protein] (EC 2.3.1.41, 2.3.1.85, 2.3.1.86, 2.3.1.179, 2.3.1.180), no gene assigned.
- H+ + Malonyl-acyl-carrierprotein- + Acetyl-ACP => CO2 + Acetoacetyl-ACP + ACP in the cytosol. Acyl-[acyl-carrier-protein]:malonyl-[acyl-carrier-protein] (EC 2.3.1.41, 2.3.1.85, 2.3.1.86, 2.3.1.179, 2.3.1.180), no gene assigned.
- H+ + Decanoyl-ACP + Malonyl-acyl-carrierprotein- => CO2 + 3-oxododecanoyl-acp + ACP in the cytosol. Decanoyl-[acyl-carrier protein]:malonyl-[acyl-carrier-protein] (EC 2.3.1.41, 2.3.1.85, 2.3.1.86, 2.3.1.179, 2.3.1.180), no gene assigned.
- H+ + Hexanoyl-ACP + Malonyl-acyl-carrierprotein- => CO2 + 3-oxooctanoyl-acp + ACP in the cytosol. hexanoyl-[acyl-carrier protein]:malonyl-[acyl-carrier-protein] (EC 2.3.1.41, 2.3.1.85, 2.3.1.86, 2.3.1.179, 2.3.1.180), no gene assigned.
- H2O + (2E)-Octadecenoyl-[acp] => 3-Hydroxystearoyl-[acp] in the cytosol. 3hydroxyacyl-acp dehydratase (c18:0) (EC 4.2.1.-), no gene assigned.